Succinyl-CoA degradation in Crotalus adamanteus

Class: Ketone metabolism. Proteins placed by automatic annotation (unreviewed entries).

Sub-pathway: acetoacetyl-CoA from succinyl-CoA
Step 1 of 1: 3-oxoacid CoA-transferase (EC 2.8.3.5). Genes: A0A0F7Z6F5
  a 3-oxo acid + succinyl-CoA = a 3-oxoacyl-CoA + succinate [RHEA:24564]
  acetoacetate + succinyl-CoA = acetoacetyl-CoA + succinate [RHEA:25480]
